Nitrogen metabolism in Alistipes inops 627
Subsystem of EMBL GEMs Alistipes inops 627, a genome-scale metabolic model of Alistipes inops 627. It holds 3 reactions and 1 gene.
The model file names no subsystems; reactions are grouped by the subsystem or pathway that their identifiers have in BiGG, VMH, KEGG or MetaCyc, so a group may be only a fragment of its pathway.

1. Carbamate kinase (CBMKr), EC 2.7.2.2
   ATP + CO2 + Ammonium ⇌ ADP + Carbamoyl phosphate + 2 H+  (cytosol)
   Genes: WP_035473201.1

2. Glutamate dehydrogenase (NAD) (GDH1), EC 1.4.1.3
   L-Glutamate + H2O + NAD+ ⇌ 2-Oxoglutarate + 2 H+ + NADH + Ammonia  (cytosol)

3. Nitrite Reductase (Ubiquinole-8, periplasm) (NTRIR3pp)
   3 Ubiquinol-8 [cytosol] + 2 H+ [periplasm] + Nitrite [periplasm] → 3 Ubiquinone-8 [cytosol] + 2 H2O [periplasm] + Ammonium [periplasm]